One subsystem of EMBL GEMs Chroococcidiopsis thermalis PCC 7203, a genome-scale metabolic model of Chroococcidiopsis thermalis PCC 7203: 5 reactions and 2 genes.
The model file names no subsystems; reactions are grouped by the subsystem or pathway that their identifiers have in BiGG, VMH, KEGG or MetaCyc, so a group may be only a fragment of its pathway.

1. Dihydroxy acid dehydratase  2 3 dihydroxy 3 methylpentanoate
   (R)-2,3-Dihydroxy-3-methylpentanoate -> H2O + R 2 Oxo 3 methylpentanoate  (cytosol)

2. Isoleucine dehydrogenase, EC 1.4.1.20, 1.4.1.9
   H2O + L-Isoleucine + NAD+ <-> H+ + NADH + Ammonium + R 2 Oxo 3 methylpentanoate  (cytosol)
   Genes: WP_015155131.1

3. Histidinol phosphate transaminase, EC 2.6.1.9
   L-Glutamate + 3-(Imidazol-4-yl)-2-oxopropyl phosphate -> 2-Oxoglutarate + H+ + L-Histidinol phosphate  (cytosol)
   Genes: WP_015154077.1

4. 5 deoxyribos 5 ylhomocysteinase, EC 4.4.1.21
   H2O + S-Ribosyl-L-homocysteine -> L-Homocysteine + D-Ribose  (cytosol)

5. 2 keto 4 methylthiobutyrate transamination
   L-Aspartate + 2-keto-4-methylthiobutyrate -> L-Methionine + Oxaloacetate  (cytosol)

Subsystem: Amino acids and related molecules